Menaquinone biosynthesis in Erwinia amylovora ATCC 49946

Genome GCF_000027205.1 (Gammaproteobacteria); 5 of 12 orthologous groups present.

- MenH, 2-succinyl-6-hydroxy-2,4-cyclohexadiene-1-carboxylate synthase (COG0596; EC 4.2.99.20): EAM_RS05625 (WP_004156656.1, 255 aa), EAM_RS10310 (WP_004158249.1, 292 aa), EAM_RS16000 (WP_004160723.1, 258 aa), EAM_RS16390 (WP_004160962.1, 273 aa)
  5-enolpyruvoyl-6-hydroxy-2-succinyl-cyclohex-3-ene-1-carboxylate = (1R,6R)-6-hydroxy-2-succinyl-cyclohexa-2,4-diene-1-carboxylate + pyruvate
- MenE/FadK, O-succinylbenzoic acid-CoA ligase (COG0318; EC 6.2.1.26): EAM_RS03690 (WP_004159635.1, 499 aa), EAM_RS09425 (WP_013036071.1, 561 aa), EAM_RS13470 (WP_004155682.1, 719 aa)
  2-succinylbenzoate + ATP + CoA = 2-succinylbenzoyl-CoA + AMP + diphosphate
- FadM, 1,4-dihydroxy-2-naphthoyl-CoA hydrolase (COG0824; EC 3.1.2.28): EAM_RS03685 (WP_004159638.1, 144 aa), EAM_RS04895 (WP_004156313.1, 134 aa), EAM_RS05735 (WP_004156677.1, 134 aa)
  1,4-dihydroxy-2-naphthoyl-CoA + H2O = 1,4-dihydroxy-2-naphthoate + CoA + H(+)
- Add, 6-amino-6-deoxyfutalosine deaminase (COG1816; EC 3.5.4.40): EAM_RS08275 (WP_004157490.1, 331 aa)
  6-amino-6-deoxyfutalosine + H2O + H(+) = futalosine + NH4(+)
- MtnN, Futalosine hydrolase (COG0775; EC 3.2.2.26): EAM_RS03955 (WP_013035891.1, 232 aa), EAM_RS10245 (WP_004158226.1, 485 aa)
  futalosine + H2O = dehypoxanthine futalosine + hypoxanthine
Not found in this genome: MenF (COG1169), MenD (COG1165), MenC (COG1441), MenB (COG0447), MenA (COG1575), MqnA (COG1427), MqnD (COG2107)
